Organism: Dialister micraerophilus DSM 19965. Proteins placed by automatic annotation (unreviewed entries).

Sub-pathway: lipid IV(A) from (3R)-3-hydroxytetradecanoyl-[acyl-carrier-protein] and UDP-N-acetyl-alpha-D-glucosamine
Step 1 of 6: acyl-[acyl-carrier-protein]--UDP-N-acetylglucosamine O-acyltransferase (EC 2.3.1.129). Genes: lpxA (HMPREF9083_0586, F2BWL9)
  a (3R)-hydroxyacyl-[ACP] + UDP-N-acetyl-alpha-D-glucosamine = a UDP-3-O-[(3R)-3-hydroxyacyl]-N-acetyl-alpha-D-glucosamine + holo-[ACP] [RHEA:67812]
Step 2 of 6: UDP-3-O-acyl-N-acetylglucosamine deacetylase (EC 3.5.1.108). Genes: lpxC (HMPREF9083_0584, F2BWL7)
  a UDP-3-O-[(3R)-3-hydroxyacyl]-N-acetyl-alpha-D-glucosamine + H2O = a UDP-3-O-[(3R)-3-hydroxyacyl]-alpha-D-glucosamine + acetate [RHEA:67816]
Step 6 of 6: tetraacyldisaccharide 4'-kinase (EC 2.7.1.130). Genes: lpxK (HMPREF9083_0437, F2BW70)
  a lipid A disaccharide + ATP = a lipid IVA + ADP + H(+) [RHEA:67840]

Pathway: lipid IV(A) biosynthesis (glycolipid biosynthesis) in Dialister micraerophilus DSM 19965.
